NAD biosynthesis in Tamlana carrageenivorans UJ94

Genome GCF_002893765.1 (Bacteroidota); 7 of 9 orthologous groups present.

- NadB, Aspartate oxidase (COG0029; EC 1.4.3.16): C1A40_RS04500 (WP_199287761.1, 519 aa)
- NadA, Quinolinate synthase (COG0379; EC 2.5.1.72): C1A40_RS04505 (WP_102994854.1, 308 aa)
- NadC, Nicotinate-nucleotide pyrophosphorylase (COG0157; EC 2.4.2.19): C1A40_RS17650 (WP_102997026.1, 286 aa)
- NadD, Nicotinate mononucleotide adenylyltransferase (COG1057; EC 2.7.7.18): C1A40_RS04730 (WP_102994890.1, 192 aa)
- NadE, NAD+ synthase (COG0171; EC 6.3.1.5): C1A40_RS09895 (WP_102995765.1, 261 aa)
- PncC, Nicotinamide mononucleotide deamidase (COG1546; EC 3.5.1.42): C1A40_RS01660 (WP_102994373.1, 416 aa)
- NadR3, Ribosylnicotinamide kinase (COG3172; EC 2.7.1.22): C1A40_RS09100 (WP_102995627.1, 186 aa)
Not found in this genome: PncB (COG1488), NadR (COG1056)
